AGORA2 Clostridium beijerinckii G117: Lysine metabolism
Organism: Clostridium beijerinckii G117
14 reactions and 30 genes.

- N2-Acetyl-L-aminoadipyl-delta-phosphate + NADPH -> N2-Acetyl-L-aminoadipate semialdehyde + NADP+ + phosphate in the cytosol. Lysine biosynthesis AAA pathway 2/AcetylCoA to Lysine, encoded by A599_RS0125265 or WP_017212987.1 or A599_RS0106110 or WP_017209725.1.
- 5-Aminopentanamide + H2O -> 5-Aminopentanoate + Ammonium in the cytosol. 5-Aminopentanamide amidohydrolase (EC 3.5.1.30), encoded by A599_RS0122660 or A599_RS0122660.
- H2O + Lysopine + NADP+ <-> H+ + L-lysine + NADPH + Pyruvate in the cytosol. N2-(D-1-carboxylethyl)-L-lysine:NADP+ oxidoreductase (L-lysine-forming), encoded by A599_RS0126370 or WP_017213158.1.
- H+ + L-lysine -> 1,5-Diaminopentane + CO2 in the cytosol. lysine decarboxylase (EC 4.1.1.18), encoded by A599_RS0122920 or WP_017212588.1.
- L-Aspartate 4-semialdehyde + Pyruvate <-> 4-hydroxy-tetrahydrodipicolinate + H2O + H+ in the cytosol. 4-hydroxy-tetrahydrodipicolinate synthase, encoded by 1200349.3.1572.peg or 1200349.3.2728.peg or 1200349.3.3150.peg or 1200349.3.4383.peg.
- 4-hydroxy-tetrahydrodipicolinate + H+ + NADH <-> H2O + NAD+ + 2,3,4,5-Tetrahydrodipicolinate in the cytosol. 4-hydroxy-tetrahydrodipicolinate reductase, encoded by 1200349.3.1954.peg or 1200349.3.4382.peg.
- L-glutamate + H2O + H+ + 2,3,4,5-Tetrahydrodipicolinate -> LL-2,6-Diaminoheptanedioate + 2-Oxoglutarate in the cytosol. L,L-diaminopimelate aminotransferase (irreversible), encoded by 1200349.3.2865.peg or 1200349.3.4378.peg.
- LL-2,6-Diaminoheptanedioate <-> meso-2,6-Diaminoheptanedioate in the cytosol. diaminopimelate epimerase (EC 5.1.1.7), encoded by A599_RS0100845 or WP_017208881.1.
- meso-2,6-Diaminoheptanedioate + H+ -> CO2 + L-lysine in the cytosol. diaminopimelate decarboxylase (EC 4.1.1.20), encoded by 1200349.3.2297_21.peg or 1200349.3.4043_22.peg.
- 2-Oxoglutarate + N6-Acetyl-LL-2,6-diaminoheptanedioate <-> N Acetyl L 2 amino 6 oxopimelate + L-glutamate in the cytosol. Acetyl-L,L-diaminopimelate aminotransferase (EC 2.6.1.-), encoded by 1200349.3.1844.peg or 1200349.3.2756.peg.
- H2O + NAD+ + L-saccharopinate(1-) <-> L-allysine + L-glutamate + H+ + NADH in the cytosol. N6-(L-1,3-Dicarboxypropyl)-L-lysine:NAD+ oxidoreductase, encoded by WP_017212586.1.
- Acetyl-CoA + 2-Oxoglutarate + H2O -> CoA + H+ + Homocitrate in the cytosol. homocitrate synthase (EC 2.3.3.14), encoded by A599_RS0124490 or WP_035769949.1 or A599_RS0104645 or nifV.
- H2O + N6-Acetyl-LL-2,6-diaminoheptanedioate -> LL-2,6-Diaminoheptanedioate + Acetate in the cytosol. N-acetyl-L,L-diaminopimelate deacetylase irreversible, encoded by 1200349.3.1313_17.peg.
- 2-oxoadipate(2-) + NAD+ + Ammonium <-> 2-aminomuconate(2-) + H2O + H+ + NADH in the cytosol. rxn01421, encoded by KDJ94_RS06445.

Genes: 1200349.3.2865.peg, 1200349.3.4378.peg, 1200349.3.1954.peg, 1200349.3.4382.peg, 1200349.3.1572.peg, 1200349.3.2728.peg, 1200349.3.3150.peg, 1200349.3.4383.peg, A599_RS0125265, WP_017212987.1, A599_RS0106110, WP_017209725.1, 1200349.3.1844.peg, 1200349.3.2756.peg, A599_RS0122660, A599_RS0126370, WP_017213158.1, 1200349.3.1313_17.peg, 1200349.3.2297_21.peg, 1200349.3.4043_22.peg, A599_RS0100845, WP_017208881.1, A599_RS0124490, WP_035769949.1, A599_RS0104645, nifV, A599_RS0122920, WP_017212588.1, WP_017212586.1, KDJ94_RS06445